Organism: Brassica napus
Source: PlantRegMap
Method: promoter motif matches that lie in conserved elements or pass the FunTFBS conservation filter

Targets with a functional binding site (FunTFBS) (541):
BnaA09g49670D BNAC02G16100D BnaC05g04960D BnaC03g27020D BnaA03g05580D BnaC07g49070D BnaA09g49300D BnaC04g27740D BnaCnng28120D BnaC03g12880D BnaC01g06090D BnaAnng22770D BnaC07g17850D BnaC06g39440D BnaA06g15920D BnaC04g07340D BnaC07g04140D BnaC03g68250D BnaC05g39330D BnaC06g01650D BnaC07g05180D BnaC04g35350D BnaAnng38790D BnaC08g35440D BNAC03G39860D
BnaC07g06070D BnaA09g21210D BnaC08g42310D BnaA03g51910D BnaC08g42070D BnaC02g06670D BNAA10G00930D BnaC09g27400D BnaA09g49980D BnaC01g22200D BnaC06g23090D BnaC01g11450D BnaA04g24240D BnaA04g24420D BnaA01g17960D BnaC09g18090D BnaA05g26700D BnaC06g21730D BnaC05g01110D BnaA10g04610D BnaA08g18700D BnaC03g32990D BnaC06g19410D BnaC08g37740D BnaA10g00550D
BnaA03g33850D BnaA07g19910D BnaA06g14150D BnaA03g26400D BnaC07g36820D BnaA07g11860D BnaA10g06050D BnaA03g26150D BnaA04g20960D BnaA01g17470D BnaA02g02720D BnaAnng24320D BnaC06g31170D BnaC03g26870D BnaA03g09590D BnaC08g01540D BnaA02g29450D BnaCnng01600D BnaC05g28700D BnaC07g08900D BnaA03g53850D BnaC03g31870D BnaA09g39950D BnaC06g36610D BnaC01g16700D
BnaC01g22850D BnaA08g17300D BnaC01g04680D BnaC08g25450D BnaC05g29270D BNAC05G20190D BnaCnng70600D BnaC04g27320D BnaA07g29660D BnaA01g27350D BnaC04g40140D BnaC08g29300D BnaA03g55920D BnaC06g32420D BnaC08g34730D BnaA01g19090D BnaA01g01570D BnaA03g46980D BnaC09g12150D BnaAnng12410D BnaC03g38340D BnaA03g48080D BNAC06G08880D BnaC06g08700D BnaA03g02920D
BNAC09G23040D BnaA03g16430D BnaCnng24790D BnaC09g44730D BnaC04g25920D BnaA10g26900D BnaC07g14840D BnaCnng41510D BnaC02g20120D BnaCnng66640D BnaA03g49360D BnaCnng67760D BnaA10g20710D BnaAnng27000D BnaA09g38290D BNAC08G35320D BnaA07g20520D BnaC01g29700D BnaA01g29570D BnaA09g24270D BnaA09g20700D BnaC09g10420D BnaA02g29460D BnaA08g30730D BnaA04g14860D
BnaA06g33260D BnaA03g52020D BnaCnng75610D BnaAnng13840D BnaC08g46980D BnaA03g03570D BnaC03g73230D BnaA07g22280D BnaC09g16200D BnaC08g19850D BNAA09G26810D BnaA05g32950D BnaC06g19220D BnaC03g71160D BnaCnng23070D BnaA05g19810D BnaA10g20970D BnaC06g32860D BnaA10g06440D BnaA05g03820D BnaC03g04330D BnaA09g02000D BnaA07g34610D BnaA05g30300D BnaCnng32730D
BnaA02g07180D BnaC02g43840D BnaA02g00310D BnaC02g30490D BnaA07g19990D BnaC09g48680D BnaA06g08640D BnaC08g25020D BnaC08g09590D BnaA06g21260D BnaA09g35820D BnaA03g40270D BNAC03G38210D BnaA10g02740D BnaA03g34420D BnaUnng01300D BNAC07G43060D BnaA06g33960D BNAC09G47710D BnaC03g13140D BnaA10g16060D BnaA03g41900D BnaA03g10210D BnaC04g22930D BnaCnng39660D
BnaCnng54440D BnaC02g00560D BnaC04g04520D BnaC01g21410D BnaCnng16700D BnaA02g28460D BnaA09g10260D BnaC08g00980D BnaC08g37750D BnaA05g08050D BnaA03g10450D BnaA10g00540D BnaC02g10140D BnaA08g17310D BnaC07g14850D BnaAnng03830D BnaC06g38770D BnaA09g06560D BnaC07g21980D BnaA06g32530D BnaA05g02610D BnaC04g07920D BnaC03g38350D BnaC07g40490D BnaC03g72510D
BnaA09g50600D BnaA05g15750D BnaA09g26820D BnaCnng25480D BnaA06g09720D BnaA05g08240D BnaC08g44720D BnaC06g04700D BnaUnng00450D BnaA05g15260D BnaC07g32980D BnaAnng09200D BnaCnng55500D BnaC01g17900D BnaC07g43790D BnaC05g38200D BNAA04G00480D BnaA05g26690D BNAA06G02220D BnaA08g31740D BnaA05g19070D BnaA06g04680D BnaC02g09630D BnaA09g56130D BnaC02g15020D
BnaCnng15830D BnaA03g55200D BnaC03g32280D BnaA05g07120D BnaC02g04620D BnaC07g05170D BnaCnng34680D BnaA10g30350D BnaC07g17900D BnaC03g24360D BnaC06g35290D BnaCnng11270D BnaA06g06430D BnaC05g04970D BnaA01g11930D BnaA09g42270D BnaA01g29550D BnaC08g38110D BNAC06G05460D BnaA07g06220D BnaA05g19080D BnaC08g07950D BnaC05g23450D BnaC02g34840D BnaA07g19980D
BnaAnng13010D BnaC03g15550D BnaC07g35920D BNAC04G48220D BnaC04g28230D BnaCnng53220D BnaC04g16620D BnaA06g00120D BnaA10g21890D BnaA03g17680D BnaA03g45450D BnaC01g44890D BnaC07g49060D BnaAnng29070D BnaCnng61520D BnaC03g02690D BnaA01g09740D BnaA08g13300D BnaA07g04630D BnaA03g22800D BnaC08g43710D BnaC04g56410D BnaC01g34410D BnaC02g01870D BnaC09g54210D
BnaA09g45000D BnaC04g54750D BnaA10g21240D BnaC06g19420D BnaC07g39740D BnaC01g29070D BnaA10g24870D BnaC09g20320D BnaC06g20640D BnaC08g01550D BnaA06g00110D BnaA02g18750D BnaC03g12950D BnaC02g46720D BnaA03g16400D BnaA05g24160D BnaA09g29080D BnaAnng35170D BnaA04g22840D BnaA06g33950D BnaC04g38030D BnaC09g20950D BnaA03g35150D BnaA02g30640D BnaC08g46570D
BnaA05g09540D BnaC04g00470D BnaA10g04620D BnaAnng01820D BnaA10g24880D BnaC02g06250D BnaA02g01570D BnaA03g09020D BnaC09g54570D BNAA08G01890D BnaC02g10150D BnaC06g21120D BnaC03g19720D BnaC06g42120D BnaA08g05200D BnaA03g39760D BnaA02g31190D BnaA07g17610D BNAA05G35200D BnaCnng14170D BnaC07g28480D BnaA02g28470D BnaC05g30450D BnaC06g17240D BnaC03g31860D
BnaC02g39330D BnaC06g43020D BnaA10g10890D BnaA04g16760D BnaA10g24260D BnaC03g14780D BnaC02g46190D BnaC08g32310D BnaA02g04260D BnaA08g31730D BnaAnng04840D BnaA04g13590D BnaCnng13700D BnaC04g50760D BnaC03g19750D BNAA01G25300D BnaC01g13240D BnaA01g14200D BnaA03g30840D BnaC07g14300D BnaA10g06760D BnaC04g22920D BnaC09g07480D BnaC04g09070D BnaA06g10810D
BnaAnng20290D BnaC05g03320D BnaC09g46690D BnaA05g34070D BnaA07g00490D BnaC02g39690D BnaA10g30360D BnaC04g06100D BnaC03g19810D BnaC02g10160D BnaA03g55350D BnaA03g20340D BnaC01g32190D BnaC06g17370D BnaC05g15720D BnaA09g40160D BnaA02g03120D BnaC09g48880D BnaA04g25610D BnaC03g39100D BnaC01g03710D BnaC03g59760D BnaA05g06940D BnaC05g19390D BnaC01g07380D
BnaC07g35020D BnaCnng42240D BnaC04g13850D BnaA01g06550D BnaA09g42810D BnaC03g39130D BnaC07g11450D BnaC01g21790D BnaA05g10640D BnaA03g27280D BnaA09g55110D BnaC07g46170D BnaA09g08850D BnaA09g46270D BnaC07g37370D BnaA02g17370D BnaAnng01240D BnaC03g48580D BnaC01g34810D BnaA03g03630D BnaC08g42130D BnaC05g08690D BnaA06g34630D BNACNNG31240D BnaC03g10020D
BnaA01g00710D BnaC07g30160D BnaC07g32970D BnaC04g24510D BnaC07g14910D BnaA06g18400D BnaA06g06660D BnaA01g21660D BnaC05g28810D BnaCnng67510D BnaA03g34440D BnaAnng30800D BnaA05g27650D BnaC02g23570D BnaC03g21710D BnaC05g15510D BnaC06g41300D BnaA05g02750D BnaA10g00110D BnaC07g39750D BnaCnng24810D BnaA07g34140D BnaC05g47210D BnaCnng54790D BnaC06g26880D
BnaCnng00550D BnaA03g55480D BnaC01g13580D BnaA02g00290D BnaC01g18580D BnaC01g20360D BnaC05g37590D BnaC02g04660D BnaA06g34240D BnaAnng37120D BnaAnng05730D BnaA03g17740D BnaA06g26820D BnaA09g42890D BnaC06g26890D BnaC09g34350D BnaC02g39760D BnaC06g38290D BnaC09g49810D BnaC03g61430D BnaA08g18250D BnaC08g08810D BnaCnng76330D BnaCnng30750D BnaCnng52260D
BnaA02g31010D BnaC08g42320D BnaC06g09850D BnaC05g02110D BnaC04g17710D BnaC08g15310D BnaA06g03790D BnaC05g44670D BnaA03g10650D BnaC04g09560D BnaA06g32520D BnaC09g52040D BnaAnng16380D BnaC08g12820D BnaA10g07100D BnaA04g21570D BnaC05g23460D BnaA01g16530D BnaC07g30730D BnaC01g20120D BnaA05g03830D BnaC05g33550D BnaC09g21970D BnaC04g10920D BnaC09g42650D
BnaC05g23250D BnaC01g33690D BnaA07g01720D BnaC03g51850D BnaC03g13860D BnaA06g07040D BnaA03g31370D BnaA10g18250D BnaCnng24800D BnaA04g15260D BnaA09g44550D BnaC08g28340D BnaA01g33290D BnaA04g04180D BnaC05g16890D BnaA03g04870D BnaCnng24220D BNAA01G06130D BnaCnng29400D BnaA08g03560D BnaA02g12950D BnaA03g02930D BnaA05g15740D BnaA08g07090D BnaC09g49800D
BnaA03g23950D BnaC08g37250D BnaC05g01920D BnaC03g10010D BnaC09g28390D BnaC02g04080D BnaA10g03080D BnaC03g30890D BnaC02g18490D BnaC09g37730D BnaC01g14650D BnaC03g24640D BNAC05G30800D BnaC05g31800D BnaC09g49170D BnaA05g16630D BnaA04g13260D BnaC04g39600D BnaUnng01130D BnaA03g11090D BnaA02g23840D BnaC03g11770D BNAA06G01870D BnaA10g12260D BnaA04g13490D
BnaC04g52430D BnaA09g44990D BnaCnng61050D BNAA05G35480D BnaC04g37710D BnaA01g26930D BnaA02g26600D BnaC04g53600D BnaA01g14030D BNAC05G20180D BnaA10g24060D BnaC08g47100D BnaC03g56290D BnaC04g09260D BnaC04g35800D BnaC01g01700D

Regulon: BnaAnng37500D targets
